3',5'-cyclic AMP degradation in Daphnia magna

Class: Purine metabolism. Proteins placed by automatic annotation (unreviewed entries).

Other members. Genes: APZ42_011221 (A0A162SHU9)
